Malonyl-CoA biosynthesis in Chlorobium limicola

Class: Lipid metabolism. Proteins placed by automatic annotation (unreviewed entries).

Sub-pathway: malonyl-CoA from acetyl-CoA
Step 1 of 1: biotin carboxylase (EC 6.3.4.14). Genes: ASB62_02845 (A0A117MRA1)
  N(6)-biotinyl-L-lysyl-[protein] + hydrogencarbonate + ATP = N(6)-carboxybiotinyl-L-lysyl-[protein] + ADP + phosphate + H(+) [RHEA:13501]
Step 1 of 1: acetyl-CoA carboxytransferase (EC 2.1.3.15). Genes: accD (ASB62_04170, A0A101JP17), accA (ASB62_04995, A0A117MQA8)
  N(6)-carboxybiotinyl-L-lysyl-[protein] + acetyl-CoA = N(6)-biotinyl-L-lysyl-[protein] + malonyl-CoA [RHEA:54728]
